DNA replication - Fuerstiella marisgermanici
KEGG pathway fmr03030
Organism: Fuerstiella marisgermanici (Prokaryotes > Bacteria > Planctomycetota > Fuerstiella)
Projected from a reference pathway through KEGG orthologs, so not all of it need apply to this organism.
Class: Genetic Information Processing > Replication and repair

A complex network of interacting proteins and enzymes is required for DNA replication. Generally, DNA replication follows a multistep enzymatic pathway. At the DNA replication fork, a DNA helicase (DnaB or MCM complex) precedes the DNA synthetic machinery and unwinds the duplex parental DNA in cooperation with the SSB or RPA. On the leading strand, replication occurs continuously in a 5 to 3 direction, whereas on the lagging strand, DNA replication occurs discontinuously by synthesis and joining of short Okazaki fragments. In prokaryotes, the leading strand replication apparatus consists of a DNA polymerase (pol III core), a sliding clamp (beta), and a clamp loader (gamma delta complex). The DNA primase (DnaG) is needed to form RNA primers. Normally, during replication of the lagging-strand DNA template, an RNA primer is removed either by an RNase H or by the 5 to 3 exonuclease activity of DNA pol I, and the DNA ligase joins the Okazaki fragments. In eukaryotes, three DNA polymerases (alpha, delta, and epsilon) have been identified. DNA primase forms a permanent complex with DNA polymerase alpha. PCNA and RFC function as a clamp and a clamp loader. FEN 1 and RNase H1 remove the RNA from the Okazaki fragments and DNA ligase I joins the DNA.

Genes:
  dnaE_2 (Fuma_06658): DNA polymerase III subunit alpha [K02337; EC 2.7.7.7]
  dnaX_1 (Fuma_00690): DNA polymerase III subunit gamma/tau [K02343; EC 2.7.7.7]
  dnaX_2 (Fuma_01040): DNA polymerase III subunit gamma/tau [K02341; EC 2.7.7.7]
  Fuma_02150: DNA polymerase III subunit delta [K02340; EC 2.7.7.7]
  dnaN (Fuma_04956): DNA polymerase III subunit beta [K02338; EC 2.7.7.7]
  dnaC (Fuma_04065): Replicative DNA helicase [K02314; EC 5.6.2.3]
  dnaG (Fuma_02363): DNA primase [K02316; EC 2.7.7.101]
  ssb (Fuma_04063): Helix-destabilizing protein [K03111]
  rnhA (Fuma_06459): Ribonuclease HI [K03469; EC 3.1.26.4]
  polA (Fuma_05204): DNA polymerase I [K02335; EC 2.7.7.7]
  ligA (Fuma_00704): DNA ligase [K01972; EC 6.5.1.2]
